A KEGG organism pathway
Organism: Streptomyces deccanensis (Prokaryotes > Bacteria > Actinomycetota > Streptomyces)
Projected from a reference pathway through KEGG orthologs, so not all of it need apply to this organism.

[Genes]
L3078_15680: Rne/Rng family ribonuclease [K08300; EC 3.1.26.12]
eno (L3078_18805): phosphopyruvate hydratase [K01689; EC 4.2.1.11]
eno (L3078_43625): phosphopyruvate hydratase [K01689; EC 4.2.1.11]
L3078_33090: polyribonucleotide nucleotidyltransferase [K00962; EC 2.7.7.8]
recQ (L3078_27580): DNA helicase RecQ [K03654; EC 5.6.2.4]
L3078_33510: RecQ family ATP-dependent DNA helicase [K03654; EC 5.6.2.4]
rho (L3078_31175): transcription termination factor Rho [K03628]
rho (L3078_04440): transcription termination factor Rho [K03628]
L3078_33125: ribonuclease J [K12574; EC 3.1.-.-]
L3078_34615: ribonuclease J [K12574; EC 3.1.-.-]
dnaK (L3078_37825): molecular chaperone DnaK [K04043]
dnaK (L3078_25405): molecular chaperone DnaK [K04043]
groL (L3078_20760): chaperonin GroEL [K04077; EC 5.6.1.7]
groL (L3078_28465): chaperonin GroEL [K04077; EC 5.6.1.7]
L3078_35870: trypsin-like peptidase domain-containing protein [K04077; EC 5.6.1.7]
L3078_21425: RNA degradosome polyphosphate kinase [K00937; EC 2.7.4.1]
ppk2 (L3078_42790): polyphosphate kinase 2 [K22468; EC 2.7.4.34]
ppk2 (L3078_00860): polyphosphate kinase 2 [K22468; EC 2.7.4.34]
L3078_22920: CCA tRNA nucleotidyltransferase [K00970; EC 2.7.7.19]

This pathway is RNA degradation - Streptomyces deccanensis.
KEGG pathway sdec03018
Class: Genetic Information Processing > Folding, sorting and degradation
